Organism: Hordeum vulgare
Source: MapMan bin assignment (PLAZA 5.0)

Genes assigned to this bin (2):
- Horvu_MOREX_1H01G114300
- Horvu_MOREX_3H01G396200

MapMan bin: Cell wall organisation > lignin > monolignol conjugation and polymerization > p-coumaroyl-CoA:monolignol transferase (PMT)
Identifier: 21.6.2.1
Parent bin: Cell wall organisation > lignin > monolignol conjugation and polymerization
